Fatty acid degradation - Actinoplanes sp. SE50
KEGG pathway acts00071
Organism: Actinoplanes sp. SE50 (Prokaryotes > Bacteria > Actinomycetota > Actinoplanes)
The steps and any description are KEGG's general ones. This genome's genes are matched to them by orthology.
Class: Metabolism > Lipid metabolism

beta-Oxidation (module M00087, complete in this genome)
Step 1: Palmitoyl-CoA => trans-Hexadec-2-enoyl-CoA. Palmitoyl-CoA + FAD <=> trans-Hexadec-2-enoyl-CoA + FADH2 (R01279, EC 1.3.3.6, 1.3.8.7, 1.3.8.8). Catalysed by acyl-CoA oxidase: ACWT_5439; acyl-CoA dehydrogenase: ACWT_2004, ACWT_2375, ACWT_5610, ACWT_6109, ACWT_7537; long-chain-acyl-CoA dehydrogenase: ACWT_2293.
Step 2: trans-Hexadec-2-enoyl-CoA <=> (S)-3-Hydroxyhexadecanoyl-CoA. (S)-3-Hydroxyhexadecanoyl-CoA <=> trans-Hexadec-2-enoyl-CoA + H2O (R04738, EC 4.2.1.17). Catalysed by enoyl-CoA hydratase: ACWT_7273; 3-hydroxyacyl-CoA dehydrogenase / enoyl-CoA hydratase / 3-hydroxybutyryl-CoA epimerase: ACWT_2373.
Step 3: (S)-3-Hydroxyhexadecanoyl-CoA <=> 3-Oxopalmitoyl-CoA. (S)-3-Hydroxyhexadecanoyl-CoA + NAD+ <=> 3-Oxopalmitoyl-CoA + NADH + H+ (R04737, EC 1.1.1.35). Catalysed by 3-hydroxyacyl-CoA dehydrogenase / enoyl-CoA hydratase / 3-hydroxybutyryl-CoA epimerase: ACWT_2373.
Step 4: 3-Oxopalmitoyl-CoA <=> Tetradecanoyl-CoA + Acetyl-CoA. Tetradecanoyl-CoA + Acetyl-CoA <=> CoA + 3-Oxopalmitoyl-CoA (R03991, EC 2.3.1.16). Catalysed by acetyl-CoA acyltransferase: ACWT_4156, ACWT_6959.
Step 5: Tetradecanoyl-CoA => trans-Tetradec-2-enoyl-CoA. Tetradecanoyl-CoA + FAD <=> trans-Tetradec-2-enoyl-CoA + FADH2 (R03990, EC 1.3.3.6, 1.3.8.7, 1.3.8.8). Catalysed by acyl-CoA oxidase: ACWT_5439; acyl-CoA dehydrogenase: ACWT_2004, ACWT_2375, ACWT_5610, ACWT_6109, ACWT_7537; long-chain-acyl-CoA dehydrogenase: ACWT_2293.
Step 6: trans-Tetradec-2-enoyl-CoA <=> (S)-3-Hydroxytetradecanoyl-CoA. (S)-3-Hydroxytetradecanoyl-CoA <=> trans-Tetradec-2-enoyl-CoA + H2O (R04740, EC 4.2.1.17). Catalysed by enoyl-CoA hydratase: ACWT_7273; 3-hydroxyacyl-CoA dehydrogenase / enoyl-CoA hydratase / 3-hydroxybutyryl-CoA epimerase: ACWT_2373.
Step 7: (S)-3-Hydroxytetradecanoyl-CoA <=> 3-Oxotetradecanoyl-CoA. (S)-3-Hydroxytetradecanoyl-CoA + NAD+ <=> 3-Oxotetradecanoyl-CoA + NADH (R04739, EC 1.1.1.35). Catalysed by 3-hydroxyacyl-CoA dehydrogenase / enoyl-CoA hydratase / 3-hydroxybutyryl-CoA epimerase: ACWT_2373.
Step 8: 3-Oxotetradecanoyl-CoA <=> Lauroyl-CoA + Acetyl-CoA. Lauroyl-CoA + Acetyl-CoA <=> CoA + 3-Oxotetradecanoyl-CoA (R03858, EC 2.3.1.16). Catalysed by acetyl-CoA acyltransferase: ACWT_4156, ACWT_6959.
Step 9: Lauroyl-CoA => 2-trans-Dodecenoyl-CoA. Lauroyl-CoA + FAD <=> 2-trans-Dodecenoyl-CoA + FADH2 (R03857, EC 1.3.3.6, 1.3.8.7, 1.3.8.8). Catalysed by acyl-CoA oxidase: ACWT_5439; acyl-CoA dehydrogenase: ACWT_2004, ACWT_2375, ACWT_5610, ACWT_6109, ACWT_7537; long-chain-acyl-CoA dehydrogenase: ACWT_2293.
Step 10: 2-trans-Dodecenoyl-CoA <=> (S)-3-Hydroxydodecanoyl-CoA. (S)-3-Hydroxydodecanoyl-CoA <=> 2-trans-Dodecenoyl-CoA + H2O (R04170, EC 4.2.1.17). Catalysed by enoyl-CoA hydratase: ACWT_7273; 3-hydroxyacyl-CoA dehydrogenase / enoyl-CoA hydratase / 3-hydroxybutyryl-CoA epimerase: ACWT_2373.
Step 11: (S)-3-Hydroxydodecanoyl-CoA <=> 3-Oxododecanoyl-CoA. (S)-3-Hydroxydodecanoyl-CoA + NAD+ <=> 3-Oxododecanoyl-CoA + NADH + H+ (R04741, EC 1.1.1.35). Catalysed by 3-hydroxyacyl-CoA dehydrogenase / enoyl-CoA hydratase / 3-hydroxybutyryl-CoA epimerase: ACWT_2373.
Step 12: 3-Oxododecanoyl-CoA <=> Decanoyl-CoA + Acetyl-CoA. Decanoyl-CoA + Acetyl-CoA <=> CoA + 3-Oxododecanoyl-CoA (R04742, EC 2.3.1.16). Catalysed by acetyl-CoA acyltransferase: ACWT_4156, ACWT_6959.
Step 13: Decanoyl-CoA => trans-Dec-2-enoyl-CoA. Decanoyl-CoA + FAD <=> trans-Dec-2-enoyl-CoA + FADH2 (R04754, EC 1.3.3.6, 1.3.8.7, 1.3.8.8). Catalysed by acyl-CoA oxidase: ACWT_5439; acyl-CoA dehydrogenase: ACWT_2004, ACWT_2375, ACWT_5610, ACWT_6109, ACWT_7537; long-chain-acyl-CoA dehydrogenase: ACWT_2293.
Step 14: trans-Dec-2-enoyl-CoA <=> (S)-Hydroxydecanoyl-CoA. (S)-Hydroxydecanoyl-CoA <=> trans-Dec-2-enoyl-CoA + H2O (R04744, EC 4.2.1.17). Catalysed by enoyl-CoA hydratase: ACWT_7273; 3-hydroxyacyl-CoA dehydrogenase / enoyl-CoA hydratase / 3-hydroxybutyryl-CoA epimerase: ACWT_2373.
Step 15: (S)-Hydroxydecanoyl-CoA <=> 3-Oxodecanoyl-CoA. Reaction R04743. No gene is listed for this step.
Step 16: 3-Oxodecanoyl-CoA <=> Octanoyl-CoA + Acetyl-CoA. Octanoyl-CoA + Acetyl-CoA <=> CoA + 3-Oxodecanoyl-CoA (R03778, EC 2.3.1.16). Catalysed by acetyl-CoA acyltransferase: ACWT_4156, ACWT_6959.
Step 17: Octanoyl-CoA => trans-Oct-2-enoyl-CoA. Octanoyl-CoA + FAD <=> trans-Oct-2-enoyl-CoA + FADH2 (R03777, EC 1.3.3.6, 1.3.8.7, 1.3.8.8). Catalysed by acyl-CoA oxidase: ACWT_5439; acyl-CoA dehydrogenase: ACWT_2004, ACWT_2375, ACWT_5610, ACWT_6109, ACWT_7537; long-chain-acyl-CoA dehydrogenase: ACWT_2293.
Step 18: trans-Oct-2-enoyl-CoA <=> (S)-3-Hydroxyoctanoyl-CoA. (S)-3-Hydroxyoctanoyl-CoA <=> trans-Oct-2-enoyl-CoA + H2O (R04746, EC 4.2.1.17). Catalysed by enoyl-CoA hydratase: ACWT_7273; 3-hydroxyacyl-CoA dehydrogenase / enoyl-CoA hydratase / 3-hydroxybutyryl-CoA epimerase: ACWT_2373.
Step 19: (S)-3-Hydroxyoctanoyl-CoA <=> 3-Oxooctanoyl-CoA. (S)-3-Hydroxyoctanoyl-CoA + NAD+ <=> 3-Oxooctanoyl-CoA + NADH + H+ (R04745, EC 1.1.1.35). Catalysed by 3-hydroxyacyl-CoA dehydrogenase / enoyl-CoA hydratase / 3-hydroxybutyryl-CoA epimerase: ACWT_2373.
Step 20: 3-Oxooctanoyl-CoA <=> Hexanoyl-CoA + Acetyl-CoA. Hexanoyl-CoA + Acetyl-CoA <=> CoA + 3-Oxooctanoyl-CoA (R04747, EC 2.3.1.16). Catalysed by acetyl-CoA acyltransferase: ACWT_4156, ACWT_6959.
Step 21: Hexanoyl-CoA => trans-Hex-2-enoyl-CoA. Hexanoyl-CoA + FAD <=> trans-Hex-2-enoyl-CoA + FADH2 (R04751, EC 1.3.3.6, 1.3.8.7, 1.3.8.8). Catalysed by acyl-CoA oxidase: ACWT_5439; acyl-CoA dehydrogenase: ACWT_2004, ACWT_2375, ACWT_5610, ACWT_6109, ACWT_7537; long-chain-acyl-CoA dehydrogenase: ACWT_2293.
Step 22: trans-Hex-2-enoyl-CoA <=> (S)-Hydroxyhexanoyl-CoA. (S)-Hydroxyhexanoyl-CoA <=> trans-Hex-2-enoyl-CoA + H2O (R04749, EC 4.2.1.17). Catalysed by enoyl-CoA hydratase: ACWT_7273; 3-hydroxyacyl-CoA dehydrogenase / enoyl-CoA hydratase / 3-hydroxybutyryl-CoA epimerase: ACWT_2373.
Step 23: (S)-Hydroxyhexanoyl-CoA <=> 3-Oxohexanoyl-CoA. (S)-Hydroxyhexanoyl-CoA + NAD+ <=> 3-Oxohexanoyl-CoA + NADH + H+ (R04748, EC 1.1.1.35). Catalysed by 3-hydroxyacyl-CoA dehydrogenase / enoyl-CoA hydratase / 3-hydroxybutyryl-CoA epimerase: ACWT_2373.
Step 24: 3-Oxohexanoyl-CoA <=> Butanoyl-CoA + Acetyl-CoA. Acetyl-CoA + Butanoyl-CoA <=> CoA + 3-Oxohexanoyl-CoA (R01177, EC 2.3.1.16, 2.3.1.9). Catalysed by acetyl-CoA C-acetyltransferase: ACWT_0831, ACWT_2374, ACWT_5366, ACWT_5608, ACWT_7288; acetyl-CoA acyltransferase: ACWT_4156, ACWT_6959.
Step 25: Butanoyl-CoA => Crotonoyl-CoA. Butanoyl-CoA + FAD <=> FADH2 + Crotonoyl-CoA (R01175, EC 1.3.3.6, 1.3.8.7). Catalysed by acyl-CoA oxidase: ACWT_5439; acyl-CoA dehydrogenase: ACWT_2004, ACWT_2375, ACWT_5610, ACWT_6109, ACWT_7537.
Step 26: Crotonoyl-CoA <=> (S)-3-Hydroxybutanoyl-CoA. (S)-3-Hydroxybutanoyl-CoA <=> Crotonoyl-CoA + H2O (R03026, EC 4.2.1.17). Catalysed by enoyl-CoA hydratase: ACWT_7273; 3-hydroxyacyl-CoA dehydrogenase / enoyl-CoA hydratase / 3-hydroxybutyryl-CoA epimerase: ACWT_2373.
Step 27: (S)-3-Hydroxybutanoyl-CoA <=> Acetoacetyl-CoA. (S)-3-Hydroxybutanoyl-CoA + NAD+ <=> Acetoacetyl-CoA + NADH + H+ (R01975, EC 1.1.1.35). Catalysed by 3-hydroxyacyl-CoA dehydrogenase / enoyl-CoA hydratase / 3-hydroxybutyryl-CoA epimerase: ACWT_2373.
Step 28: Acetoacetyl-CoA <=> Acetyl-CoA. 2 Acetyl-CoA <=> CoA + Acetoacetyl-CoA (R00238, EC 2.3.1.16, 2.3.1.9). Catalysed by acetyl-CoA C-acetyltransferase: ACWT_0831, ACWT_2374, ACWT_5366, ACWT_5608, ACWT_7288; acetyl-CoA acyltransferase: ACWT_4156, ACWT_6959.

Further reactions
* Hexadecanoic acid <=> Palmitoyl-CoA. ATP + Hexadecanoic acid + CoA <=> AMP + Palmitoyl-CoA + Diphosphate (R01280, EC 6.2.1.3). Catalysed by long-chain-fatty-acid---CoA ligase: ACWT_1669, ACWT_5074, ACWT_5086, ACWT_7543, ACWT_7736.
* (S)-3-Hydroxybutanoyl-CoA <=> (R)-3-Hydroxybutanoyl-CoA (R03276, EC 5.1.2.3). Catalysed by 3-hydroxyacyl-CoA dehydrogenase / enoyl-CoA hydratase / 3-hydroxybutyryl-CoA epimerase: ACWT_2373.
* Glutaryl-CoA => Crotonoyl-CoA. Glutaryl-CoA + FAD <=> FADH2 + Crotonoyl-CoA + CO2 (R02487, EC 1.3.8.6). Catalysed by glutaryl-CoA dehydrogenase: ACWT_0440, ACWT_6798.
* Primary alcohol <=> Aldehyde. Primary alcohol + NAD+ <=> Aldehyde + NADH + H+ (R00623, EC 1.1.1.1). Catalysed by alcohol dehydrogenase, propanol-preferring: ACWT_6385.
* Aldehyde <=> Fatty acid. Aldehyde + NAD+ + H2O <=> Fatty acid + NADH + H+ (R00631, EC 1.2.1.3). Catalysed by aldehyde dehydrogenase (NAD+): ACWT_7541, ACWT_7624.
* Fatty acid => omega-Hydroxy fatty acid. Fatty acid + Oxygen + 2 Reduced rubredoxin + 2 H+ <=> omega-Hydroxy fatty acid + 2 Oxidized rubredoxin + H2O (R01347, EC 1.14.15.3). Catalysed by alkane 1-monooxygenase: ACWT_4780.
* Reduced rubredoxin + Alkane => Primary alcohol + Oxidized rubredoxin. Alkane + 2 Reduced rubredoxin + Oxygen + 2 H+ <=> 2 Oxidized rubredoxin + Primary alcohol + H2O (R02281, EC 1.14.15.3). Catalysed by alkane 1-monooxygenase: ACWT_4780.

Compounds on the reference map, across all species
CoA; Acetyl-CoA; Aldehyde; Butanoyl-CoA; Palmitoyl-CoA; Fatty acid; Primary alcohol; Acyl-carrier protein; Hexadecanoic acid; Acetoacetyl-CoA; Reduced rubredoxin; Oxidized rubredoxin; Glutarate; Hexadecanal; Glutaryl-CoA; Long-chain fatty acid; 1-Hexadecanol; Crotonoyl-CoA; (S)-3-Hydroxybutanoyl-CoA; Alkane; Lauroyl-CoA; Octanoyl-CoA; Tetradecanoyl-CoA; L-Palmitoylcarnitine; 2-trans-Dodecenoyl-CoA; omega-Hydroxy fatty acid; (R)-3-Hydroxybutanoyl-CoA; alpha-Hydroxy fatty acid; (S)-3-Hydroxyhexadecanoyl-CoA; 3-Oxopalmitoyl-CoA; (S)-3-Hydroxytetradecanoyl-CoA; 3-Oxotetradecanoyl-CoA; (S)-3-Hydroxydodecanoyl-CoA; 3-Oxododecanoyl-CoA; (S)-Hydroxydecanoyl-CoA; 3-Oxodecanoyl-CoA; (S)-3-Hydroxyoctanoyl-CoA; 3-Oxooctanoyl-CoA; (S)-Hydroxyhexanoyl-CoA; 3-Oxohexanoyl-CoA; Hexanoyl-CoA; trans-Hex-2-enoyl-CoA; trans-Hexadec-2-enoyl-CoA; trans-Tetradec-2-enoyl-CoA; Decanoyl-CoA; trans-Dec-2-enoyl-CoA; trans-Oct-2-enoyl-CoA; trans,cis-Lauro-2,6-dienoyl-CoA; cis,cis-3,6-Dodecadienoyl-CoA; Long-chain acyl-[acyl-carrier protein]

Modules complete in this genome
* beta-Oxidation, acyl-CoA synthesis (M00086)
* beta-Oxidation (M00087)

Related pathways
* Citrate cycle (TCA cycle); Fatty acid biosynthesis; Glycerolipid metabolism; Glyoxylate and dicarboxylate metabolism; Butanoate metabolism
